Mismatch repair - Nocardioides rotundus
KEGG pathway nro03430
Organism: Nocardioides rotundus (Prokaryotes > Bacteria > Actinomycetota > Nocardioides)
The steps and any description are KEGG's general ones. This genome's genes are matched to them by orthology.
Only part of this genome's gene assignments is listed here.
Class: Genetic Information Processing > Replication and repair

Genes
- ligA (K8W59_14090): NAD-dependent DNA ligase LigA [K01972; EC 6.5.1.2]
- dnaE (K8W59_05890): DNA polymerase III subunit alpha [K02337; EC 2.7.7.7]
- dnaN (K8W59_00010): DNA polymerase III subunit beta [K02338; EC 2.7.7.7]
- holA (K8W59_10720): DNA polymerase III subunit delta [K02340; EC 2.7.7.7]
- K8W59_17050: DNA polymerase III subunit delta' [K02341; EC 2.7.7.7]
- K8W59_05520: DEDD exonuclease domain-containing protein [K02342; EC 2.7.7.7]
- K8W59_17420: DNA polymerase III subunit gamma and tau [K02343; EC 2.7.7.7]
- xseA (K8W59_03965): exodeoxyribonuclease VII large subunit [K03601; EC 3.1.11.6]
- K8W59_03960: exodeoxyribonuclease VII small subunit [K03602; EC 3.1.11.6]
- K8W59_11930: ATP-dependent DNA helicase UvrD2 [K03657; EC 5.6.2.4]
- K8W59_11950: ATP-dependent helicase [K03657; EC 5.6.2.4]
- pcrA (K8W59_12725): DNA helicase PcrA [K03657; EC 5.6.2.4]
- K8W59_14340: ATP-dependent helicase [K03657; EC 5.6.2.4]
